A KEGG organism pathway
Organism: Takifugu flavidus (sansaifugu) (Eukaryotes > Animals > Fishes > other Teleostei)
Derived from the reference map by orthology, which does not show that the pathway is active here.

## Reactions
* Phosphatidylcholine <=> Arachidonate. Phosphatidylcholine + H2O <=> 1-Acyl-sn-glycero-3-phosphocholine + Arachidonate (R01317, EC 3.1.1.4). Catalysed by secretory phospholipase A2: pla2g10 (130514997), 130517184, pla2g3 (130517617), pla2g1b (130526068), pla2g12a (130527756), 130527917, pla2g12b (130533593), proca1 (130534821); phospholipase B1, membrane-associated: si:dkey-177p2.18 (130516081), 130516497, plb1 (130540069); cytosolic phospholipase A2: 130515138, 130515176, 130520709, pla2g4ab (130528700); calcium-independent phospholipase A2: pla2g6 (130526776); HRAS-like suppressor 3: plaat1l (130523416), 130531863, 130531864.
* Arachidonate => Prostaglandin G2. Arachidonate + 2 Oxygen <=> Prostaglandin G2 (R01590, EC 1.14.99.1). Catalysed by prostaglandin-endoperoxide synthase 1: 130517103, ptgs1 (130526184); prostaglandin-endoperoxide synthase 2: ptgs2b (130528701).
* Prostaglandin G2 => Prostaglandin H2. Prostaglandin H2 + Acceptor + H2O <=> Prostaglandin G2 + Reduced acceptor (R00073, EC 1.14.99.1). Catalysed by prostaglandin-endoperoxide synthase 1: 130517103, ptgs1; prostaglandin-endoperoxide synthase 2: ptgs2b.
* Prostaglandin F2alpha => 15-Keto-prostaglandin F2alpha. Prostaglandin F2alpha + NAD+ <=> 15-Keto-prostaglandin F2alpha + NADH + H+ (R02683, EC 1.1.1.141). Catalysed by 15-hydroxyprostaglandin dehydrogenase (NAD): hpgd (130528040), 130537911, 130538141.
* Prostaglandin H2 <=> Prostaglandin E2 (R02265, EC 5.3.99.3). Catalysed by microsomal prostaglandin-E synthase 2: ptgesl (130526283); microsomal prostaglandin-E synthase 1: ptges (130516769); cytosolic prostaglandin-E synthase: ptges3a (130530092), ptges3b (130530567).
* Prostaglandin E2 => (5Z,13E)-11alpha-Hydroxy-9,15-dioxoprost-5,13-dienoate. Prostaglandin E2 + NAD+ <=> (5Z,13E)-11alpha-Hydroxy-9,15-dioxoprost-5,13-dienoate + NADH + H+ (R02580, EC 1.1.1.141). Catalysed by 15-hydroxyprostaglandin dehydrogenase (NAD): hpgd, 130537911, 130538141.
* (5Z,13E)-11alpha-Hydroxy-9,15-dioxoprost-5,13-dienoate => (5Z)-11alpha-Hydroxy-9,15-dioxoprostanoate. (5Z)-11alpha-Hydroxy-9,15-dioxoprostanoate + NAD+ <=> (5Z,13E)-11alpha-Hydroxy-9,15-dioxoprost-5,13-dienoate + NADH + H+ (R04556, EC 1.3.1.48). Catalysed by prostaglandin reductase 3: 130532230; prostaglandin reductase 1: 130523454; prostaglandin reductase 2: ptgr2 (130539762).
* (5Z,13E)-11alpha-Hydroxy-9,15-dioxoprost-5,13-dienoate => (5Z)-11alpha-Hydroxy-9,15-dioxoprostanoate. (5Z)-11alpha-Hydroxy-9,15-dioxoprostanoate + NADP+ <=> (5Z,13E)-11alpha-Hydroxy-9,15-dioxoprost-5,13-dienoate + NADPH + H+ (R04557, EC 1.3.1.48). Catalysed by prostaglandin reductase 3: 130532230; prostaglandin reductase 1: 130523454; prostaglandin reductase 2: ptgr2.
* Prostaglandin E2 => Prostaglandin F2alpha. Prostaglandin F2alpha + NADP+ <=> Prostaglandin E2 + NADPH + H+ (R02581, EC 1.1.1.184, 1.1.1.189). Catalysed by carbonyl reductase 1: cbr1 (130534035).
* Prostaglandin H2 <=> Prostaglandin D2 (R02266, EC 5.3.99.2). Catalysed by prostaglandin-H2 D-isomerase: 130513862.
* Prostaglandin H2 <=> Prostaglandin I2 (R02267, EC 5.3.99.4). Catalysed by prostacyclin synthase: 130524452, ptgis (130524687).
* Prostaglandin H2 <=> Thromboxane A2 (R02268, EC 5.3.99.5). Catalysed by thromboxane-A synthase: tbxas1 (130536193).
* Prostaglandin H2 => Prostaglandin F2alpha. Thioredoxin + Prostaglandin H2 <=> Thioredoxin disulfide + Prostaglandin F2alpha (R09506, EC 1.11.1.20). Catalysed by prostamide/prostaglandin F2alpha synthase: prxl2b (130524003).
* Arachidonate => 15(S)-HPETE. Arachidonate + Oxygen <=> 15(S)-HPETE (R01593, EC 1.13.11.33). Catalysed by arachidonate 15-lipoxygenase (second type) / 8-lipoxygenase (S-type): 130527197, 130527198.
* 15(S)-HPETE => (15S)-15-Hydroxy-5,8,11-cis-13-trans-eicosatetraenoate. 2 Glutathione + 15(S)-HPETE <=> Glutathione disulfide + (15S)-15-Hydroxy-5,8,11-cis-13-trans-eicosatetraenoate + H2O (R07035, EC 1.11.1.12). Catalysed by phospholipid-hydroperoxide glutathione peroxidase: gpx4a (130529177), 130539092.
* 15(S)-HPETE <=> 15H-11,12-EETA (R07042, EC 1.14.14.1). Catalysed by cytochrome P450 family 2 subfamily J: 130529142.
* 15H-11,12-EETA => 11,12,15-THETA. 15H-11,12-EETA + H2O <=> 11,12,15-THETA (R07044, EC 1.14.14.1). Catalysed by cytochrome P450 family 2 subfamily J: 130529142.
* 15(S)-HPETE <=> 11H-14,15-EETA (R07043, EC 1.14.14.1). Catalysed by cytochrome P450 family 2 subfamily J: 130529142.
* 11H-14,15-EETA => 11,14,15-THETA. 11H-14,15-EETA + H2O <=> 11,14,15-THETA (R07045, EC 1.14.14.1). Catalysed by cytochrome P450 family 2 subfamily J: 130529142.
* Arachidonate => 5(S)-HPETE. Arachidonate + Oxygen <=> 5(S)-HPETE (R01595, EC 1.13.11.34). Catalysed by arachidonate 5-lipoxygenase: 130533608, 130533609, 130533610, 130533611, 130533612.
* 5(S)-HPETE => Leukotriene A4. 5(S)-HPETE <=> Leukotriene A4 + H2O (R03058, EC 1.13.11.34). Catalysed by arachidonate 5-lipoxygenase: 130533608, 130533609, 130533610, 130533611, 130533612.
* Leukotriene A4 => Leukotriene B4. Leukotriene A4 + H2O <=> Leukotriene B4 (R03057, EC 3.3.2.6). Catalysed by leukotriene-A4 hydrolase: lta4h (130519789).
* Leukotriene B4 => 12-Keto-leukotriene B4. Leukotriene B4 + NAD+ <=> 12-Keto-leukotriene B4 + H+ + NADH (R03863, EC 1.3.1.48). Catalysed by prostaglandin reductase 3: 130532230; prostaglandin reductase 1: 130523454; prostaglandin reductase 2: ptgr2.
* Leukotriene B4 => 12-Keto-leukotriene B4. Leukotriene B4 + NADP+ <=> 12-Keto-leukotriene B4 + H+ + NADPH (R03864, EC 1.3.1.48). Catalysed by prostaglandin reductase 3: 130532230; prostaglandin reductase 1: 130523454; prostaglandin reductase 2: ptgr2.
* Leukotriene A4 => Leukotriene C4. Leukotriene A4 + Glutathione <=> Leukotriene C4 (R03059, EC 4.4.1.20). Catalysed by leukotriene-C4 synthase: ltc4s (130531493).
* Leukotriene C4 => Leukotriene D4. Leukotriene C4 + H2O <=> Leukotriene D4 + L-Glutamate (R09875, EC 3.4.19.14). Catalysed by gamma-glutamyltranspeptidase / glutathione hydrolase / leukotriene-C4 hydrolase: 130516931, ggt5b (130516932), ggt1a (130526321), ggt5a (130526324).
* 5(S)-HPETE => 5(S)-HETE. 2 Glutathione + 5(S)-HPETE <=> Glutathione disulfide + 5(S)-HETE + H2O (R07034, EC 1.11.1.12). Catalysed by phospholipid-hydroperoxide glutathione peroxidase: gpx4a, 130539092.
* Arachidonate => 12(S)-HPETE. Arachidonate + Oxygen <=> 12(S)-HPETE (R01596, EC 1.13.11.31). Catalysed by arachidonate 12-lipoxygenase: alox12 (130522950).
* 12(S)-HPETE <=> Hepoxilin A3 (R07039, EC 5.4.4.7). Catalysed by hydroperoxy icosatetraenoate dehydratase/isomerase: 130516479, 130516481.
* 12(S)-HPETE <=> Hepoxilin B3 (R07040, EC 5.4.4.7). Catalysed by hydroperoxy icosatetraenoate dehydratase/isomerase: 130516479, 130516481.
* 12(S)-HPETE => 12(S)-HETE. 2 Glutathione + 12(S)-HPETE <=> Glutathione disulfide + 12(S)-HETE + H2O (R13043, EC 1.11.1.12). Catalysed by phospholipid-hydroperoxide glutathione peroxidase: gpx4a, 130539092.
* 12(S)-HPETE => 12-OxoETE. 12(S)-HPETE <=> 12-OxoETE + H2O (R13045, EC 4.2.1.152). Catalysed by hydroperoxy icosatetraenoate dehydratase/isomerase: 130516479, 130516481.
* 12(R)-HPETE => 12-OxoETE. 12(R)-HPETE <=> 12-OxoETE + H2O (R13044, EC 4.2.1.152). Catalysed by hydroperoxy icosatetraenoate dehydratase/isomerase: 130516479, 130516481.
* Arachidonate => 20-HETE. Arachidonate + [Reduced NADPH---hemoprotein reductase] + Oxygen <=> 20-HETE + [Oxidized NADPH---hemoprotein reductase] + H2O (R07041, EC 1.14.14.80). Catalysed by long-chain fatty acid omega-monooxygenase: cyp2u1 (130527745).
* Arachidonate => 19(S)-HETE. Arachidonate + [Reduced NADPH---hemoprotein reductase] + Oxygen <=> 19(S)-HETE + [Oxidized NADPH---hemoprotein reductase] + H2O (R07046, EC 1.14.14.1, 1.14.14.80). Catalysed by cytochrome P450 family 2 subfamily J: 130529142; long-chain fatty acid omega-monooxygenase: cyp2u1.
* Arachidonate => 14,15-EET. Arachidonate + Oxygen + NADPH + H+ <=> 14,15-EET + NADP+ + H2O (R07048, EC 1.14.14.1). Catalysed by cytochrome P450 family 2 subfamily J: 130529142.
* 14,15-EET => 14,15-DHET. 14,15-EET + H2O <=> 14,15-DHET (R07108, EC 3.3.2.10). Catalysed by soluble epoxide hydrolase / lipid-phosphate phosphatase: ephx2 (130523413).
* Arachidonate => 11,12-EET. Arachidonate + Oxygen + NADPH + H+ <=> 11,12-EET + NADP+ + H2O (R07050, EC 1.14.14.1). Catalysed by cytochrome P450 family 2 subfamily J: 130529142.
* 11,12-EET => 11,12-DHET. 11,12-EET + H2O <=> 11,12-DHET (R07109, EC 3.3.2.10). Catalysed by soluble epoxide hydrolase / lipid-phosphate phosphatase: ephx2.
* Arachidonate => 8,9-EET. Arachidonate + Oxygen + NADPH + H+ <=> 8,9-EET + NADP+ + H2O (R07051, EC 1.14.14.1). Catalysed by cytochrome P450 family 2 subfamily J: 130529142.
* 8,9-EET => 8,9-DHET. 8,9-EET + H2O <=> 8,9-DHET (R07110, EC 3.3.2.10). Catalysed by soluble epoxide hydrolase / lipid-phosphate phosphatase: ephx2.
* Arachidonate => 5,6-EET. Arachidonate + Oxygen + NADPH + H+ <=> 5,6-EET + NADP+ + H2O (R07052, EC 1.14.14.1). Catalysed by cytochrome P450 family 2 subfamily J: 130529142.
* 5,6-EET => 5,6-DHET. 5,6-EET + H2O <=> 5,6-DHET (R07111, EC 3.3.2.10). Catalysed by soluble epoxide hydrolase / lipid-phosphate phosphatase: ephx2.
* Arachidonate => 8(S)-HPETE. Arachidonate + Oxygen <=> 8(S)-HPETE (R07053, EC 1.13.11.-). Catalysed by arachidonate 15-lipoxygenase (second type) / 8-lipoxygenase (S-type): 130527197, 130527198.

The pathway described above: Arachidonic acid metabolism - Takifugu flavidus (sansaifugu)
KEGG pathway tfs00590
Class: Metabolism > Lipid metabolism
